Pyruvate fermentation in Solibaculum mannosilyticum

Class: Fermentation. Proteins placed by automatic annotation (unreviewed entries).

Sub-pathway: formate from pyruvate
Step 1 of 1: formate C-acetyltransferase (EC 2.3.1.54). Genes: C12CBH8_05960 (A0A7I8CZP0)
  formate + acetyl-CoA = pyruvate + CoA [RHEA:11844]
